A KEGG organism pathway
Organism: Flagellimonas rhodophyticola (Prokaryotes > Bacteria > Bacteroidota > Flagellimonas)
Derived from the reference map by orthology, which does not show that the pathway is active here.
Only part of this genome's gene assignments is listed here.

[Reactions]
  5'-Phosphoribosyl-N-formylglycinamide => 2-(Formamido)-N1-(5'-phosphoribosyl)acetamidine. ATP + 5'-Phosphoribosyl-N-formylglycinamide + L-Glutamine + H2O <=> ADP + Orthophosphate + 2-(Formamido)-N1-(5'-phosphoribosyl)acetamidine + L-Glutamate (R04463, EC 6.3.5.3). Catalysed by phosphoribosylformylglycinamidine synthase: purL (ACOKFG_13745).
  1-(5'-Phosphoribosyl)-5-amino-4-(N-succinocarboxamide)-imidazole <=> 1-(5'-Phosphoribosyl)-5-amino-4-imidazolecarboxamide. 1-(5'-Phosphoribosyl)-5-amino-4-(N-succinocarboxamide)-imidazole <=> Fumarate + 1-(5'-Phosphoribosyl)-5-amino-4-imidazolecarboxamide (R04559, EC 4.3.2.2). Catalysed by adenylosuccinate lyase: purB (ACOKFG_13465).
  1-(5'-Phosphoribosyl)-5-amino-4-imidazolecarboxamide => 1-(5'-Phosphoribosyl)-5-formamido-4-imidazolecarboxamide. 10-Formyltetrahydrofolate + 1-(5'-Phosphoribosyl)-5-amino-4-imidazolecarboxamide <=> Tetrahydrofolate + 1-(5'-Phosphoribosyl)-5-formamido-4-imidazolecarboxamide (R04560, EC 2.1.2.3). Catalysed by phosphoribosylaminoimidazolecarboxamide formyltransferase / IMP cyclohydrolase: purH (ACOKFG_00635).
  1-(5'-Phosphoribosyl)-5-formamido-4-imidazolecarboxamide <=> IMP. IMP + H2O <=> 1-(5'-Phosphoribosyl)-5-formamido-4-imidazolecarboxamide (R01127, EC 3.5.4.10). Catalysed by phosphoribosylaminoimidazolecarboxamide formyltransferase / IMP cyclohydrolase: purH.
  N6-(1,2-Dicarboxyethyl)-AMP => AMP. N6-(1,2-Dicarboxyethyl)-AMP <=> Fumarate + AMP (R01083, EC 4.3.2.2). Catalysed by adenylosuccinate lyase: purB.
  Xanthosine 5'-phosphate => GMP. ATP + Xanthosine 5'-phosphate + Ammonia <=> AMP + Diphosphate + GMP (R01230, EC 6.3.5.2). Catalysed by GMP synthase (glutamine-hydrolysing): guaA (ACOKFG_08870).
  Xanthosine 5'-phosphate => GMP. ATP + Xanthosine 5'-phosphate + L-Glutamine + H2O <=> AMP + Diphosphate + GMP + L-Glutamate (R01231, EC 6.3.5.2). Catalysed by GMP synthase (glutamine-hydrolysing): guaA.
  N6-Succino-2-amino-2'-deoxyadenylate => dZMP. N6-Succino-2-amino-2'-deoxyadenylate <=> dZMP + Fumarate (R12851, EC 4.3.2.2). Catalysed by adenylosuccinate lyase: purB.
  Sulfate => Adenylyl sulfate. ATP + Sulfate <=> Diphosphate + Adenylyl sulfate (R00529, EC 2.7.7.4). Catalysed by sulfate adenylyltransferase subunit 2: cysD (ACOKFG_07080).

Name of this pathway: Purine metabolism - Flagellimonas rhodophyticola
KEGG pathway frh00230
Class: Metabolism > Nucleotide metabolism

[Modules complete in this genome]
  De novo purine biosynthesis, PRPP + glutamine => IMP (M00048)
